Organism: Phyllostachys edulis
Source: MapMan bin assignment (PLAZA 5.0)

Genes assigned to this bin (2):
- PH02Gene33918
- PH02Gene20617

MapMan bin: Photosynthesis > photorespiration > glycerate:glycolate transporter
Identifier: 1.3.8
Parent bin: Photosynthesis > photorespiration
